# Vitamin B6 metabolism - Temnothorax longispinosus
KEGG pathway tln00750
Organism: Temnothorax longispinosus (Eukaryotes > Animals > Insects > Hymenoptera)
The steps and any description are KEGG's general ones. This genome's genes are matched to them by orthology.
Only part of this genome's gene assignments is listed here.
Class: Metabolism > Metabolism of cofactors and vitamins

Reactions:
- 2-Oxo-3-hydroxy-4-phosphobutanoate <=> O-Phospho-4-hydroxy-L-threonine. O-Phospho-4-hydroxy-L-threonine + 2-Oxoglutarate <=> 2-Oxo-3-hydroxy-4-phosphobutanoate + L-Glutamate (R05085, EC 2.6.1.52). Catalysed by phosphoserine aminotransferase: 139810822.
- Pyridoxal => Pyridoxal phosphate. ATP + Pyridoxal <=> ADP + Pyridoxal phosphate (R00174, EC 2.7.1.35). Catalysed by pyridoxine kinase: Pdxk (139824318).
- Pyridoxal phosphate => Pyridoxal. Pyridoxal phosphate + H2O <=> Pyridoxal + Orthophosphate (R00173, EC 3.1.3.74). Catalysed by pyridoxal phosphate phosphatase PHOSPHO2: 139816534.
- Pyridoxine => Pyridoxine phosphate. ATP + Pyridoxine <=> ADP + Pyridoxine phosphate (R01909, EC 2.7.1.35). Catalysed by pyridoxine kinase: Pdxk.
- Pyridoxine phosphate => Pyridoxine. Pyridoxine + Orthophosphate <=> Pyridoxine phosphate + H2O (R01911, EC 3.1.3.74). Catalysed by pyridoxal phosphate phosphatase PHOSPHO2: 139816534.
- Pyridoxamine => Pyridoxamine phosphate. ATP + Pyridoxamine <=> ADP + Pyridoxamine phosphate (R02493, EC 2.7.1.35). Catalysed by pyridoxine kinase: Pdxk.
- Pyridoxamine phosphate => Pyridoxamine. Pyridoxamine + Orthophosphate <=> Pyridoxamine phosphate + H2O (R02494, EC 3.1.3.74). Catalysed by pyridoxal phosphate phosphatase PHOSPHO2: 139816534.
